# Protein homeostasis > ubiquitin-proteasome system > 26S proteasome > 19S regulatory particle > ATPase components > regulatory component RPT2

Organism: Oryza brachyantha
Source: MapMan bin assignment (PLAZA 5.0)

Genes assigned to this bin (2):
- LOC102700445 (26S proteasome regulatory subunit 4 homolog)
- LOC102715742 (26S proteasome regulatory subunit 4 homolog)

Identifier: 19.2.5.2.1.2
Parent bin: Protein homeostasis > ubiquitin-proteasome system > 26S proteasome > 19S regulatory particle > ATPase components
